L-methionine biosynthesis via salvage pathway in Cohnella nanjingensis

Class: Amino-acid biosynthesis. Proteins placed by automatic annotation (unreviewed entries).

Sub-pathway: S-methyl-5-thio-alpha-D-ribose 1-phosphate from S-methyl-5'-thioadenosine (hydrolase route)
Step 2 of 2: S-methyl-5-thioribose kinase (EC 2.7.1.100). Genes: mtnK (H7C19_16900, A0A7X0RTY0), mtnK (H7C19_09830, A0A7X0VEG4)
  5-(methylsulfanyl)-D-ribose + ATP = 5-(methylsulfanyl)-alpha-D-ribose 1-phosphate + ADP + H(+) [RHEA:22312]

Sub-pathway: L-methionine from S-methyl-5-thio-alpha-D-ribose 1-phosphate
Step 1 of 6: S-methyl-5-thioribose-1-phosphate isomerase (EC 5.3.1.23). Genes: mtnA (H7C19_16905, A0A7X0RTU1)
  5-(methylsulfanyl)-alpha-D-ribose 1-phosphate = 5-(methylsulfanyl)-D-ribulose 1-phosphate [RHEA:19989]
Step 2 of 6: methylthioribulose 1-phosphate dehydratase (EC 4.2.1.109). Genes: mtnB (H7C19_25700, A0A7X0VHF0)
  5-(methylsulfanyl)-D-ribulose 1-phosphate = 5-methylsulfanyl-2,3-dioxopentyl phosphate + H2O [RHEA:15549]
Step 4 of 6: 2-hydroxy-3-keto-5-methylthiopentenyl-1-phosphate phosphatase (EC 3.1.3.87). Genes: mtnX (H7C19_25695, A0A7X0VIV8)
  2-hydroxy-5-methylsulfanyl-3-oxopent-1-enyl phosphate + H2O = 1,2-dihydroxy-5-(methylsulfanyl)pent-1-en-3-one + phosphate [RHEA:14481]
Step 5 of 6: acireductone dioxygenase (Fe(2+)-requiring) (EC 1.13.11.54); acireductone dioxygenase (Ni(2+)-requiring) (EC 1.13.11.53). Genes: mtnD (H7C19_00535, A0A7X0RMR9)
  1,2-dihydroxy-5-(methylsulfanyl)pent-1-en-3-one + O2 = 4-methylsulfanyl-2-oxobutanoate + formate + 2 H(+) [RHEA:24504]
  1,2-dihydroxy-5-(methylsulfanyl)pent-1-en-3-one + O2 = 3-(methylsulfanyl)propanoate + CO + formate + 2 H(+) [RHEA:14161]

Not placed at a step:
Other members. Genes: H7C19_11525 (A0A7X0RPX6), H7C19_10525 (A0A7X0VEL2)
